Pathway: alpha-Linolenic acid metabolism - Pedobacter riviphilus
KEGG pathway prk00592
Organism: Pedobacter riviphilus (Prokaryotes > Bacteria > Bacteroidota > Pedobacter)
The steps and any description are KEGG's general ones. This genome's genes are matched to them by orthology.
Class: Metabolism > Lipid metabolism

Reactions
3-Oxo-OPC8-CoA => OPC6-CoA. OPC6-CoA + Acetyl-CoA <=> CoA + 3-Oxo-OPC8-CoA (R07891, EC 2.3.1.16). Catalysed by acetyl-CoA acyltransferase: H9N25_17030.
3-Oxo-OPC6-CoA => OPC4-CoA. OPC4-CoA + Acetyl-CoA <=> CoA + 3-Oxo-OPC6-CoA (R07895, EC 2.3.1.16). Catalysed by acetyl-CoA acyltransferase: H9N25_17030.
3-Oxo-OPC4-CoA => (+)-7-Isojasmonic acid CoA. (+)-7-Isojasmonic acid CoA + Acetyl-CoA <=> CoA + 3-Oxo-OPC4-CoA (R07899, EC 2.3.1.16). Catalysed by acetyl-CoA acyltransferase: H9N25_17030.
